Organism: Trifolium pratense
Source: MapMan bin assignment (PLAZA 5.0)

E3 ubiquitin protein ligase (16):
TPR.G26175, TPR.G3331, TPR.G35525, TPR.G38386, TPR.G1478, TPR.G9679, TPR.G14231, TPR.G5981, TPR.G32417, TPR.G5772, TPR.G3256, TPR.G24098, TPR.G25821, TPR.G5739, TPR.G10155, TPR.G34046

E2 ubiquitin-conjugating protein (2):
TPR.G1806, TPR.G38000

Activator protein (1):
TPR.G15823

Activator protein (4):
TPR.G2984, TPR.G34449, TPR.G37914, TPR.G37967

Regulatory protein (1):
TPR.G4785

MapMan bin: Cell cycle organisation > mitosis and meiosis > metaphase to anaphase transition > Anaphase-Promoting Complex/Cyclosome (APC/C)-dependent ubiquitination
Identifier: 13.3.3.1
Parent bin: Cell cycle organisation > mitosis and meiosis > metaphase to anaphase transition
Child terms with annotated genes: Cell cycle organisation > mitosis and meiosis > metaphase to anaphase transition > Anaphase-Promoting Complex/Cyclosome (APC/C)-dependent ubiquitination > APC/C E3 ubiquitin protein ligase complex (16); Cell cycle organisation > mitosis and meiosis > metaphase to anaphase transition > Anaphase-Promoting Complex/Cyclosome (APC/C)-dependent ubiquitination > E2 ubiquitin-conjugating protein (2); Cell cycle organisation > mitosis and meiosis > metaphase to anaphase transition > Anaphase-Promoting Complex/Cyclosome (APC/C)-dependent ubiquitination > activator protein (FZR) (1); Cell cycle organisation > mitosis and meiosis > metaphase to anaphase transition > Anaphase-Promoting Complex/Cyclosome (APC/C)-dependent ubiquitination > activator protein (CDC20) (4); Cell cycle organisation > mitosis and meiosis > metaphase to anaphase transition > Anaphase-Promoting Complex/Cyclosome (APC/C)-dependent ubiquitination > regulatory protein (OSD1/UVI4) (1)
